# Pseudarthrobacter sp. 1G09

Carbohydrate-active enzymes of this genome, by CAZy family (locus or protein name [GenBank protein]).
Taxonomy ID: 3416178
Lineage: cellular organisms; Bacteria; Bacillati; Actinomycetota; Actinomycetes; Micrococcales; Micrococcaceae; Pseudarthrobacter; unclassified Pseudarthrobacter
Glycoside Hydrolases (GH) in 72 proteins; GlycosylTransferases (GT) in 42 proteins; Polysaccharide Lyases (PL) in 8 proteins; Carbohydrate Esterases (CE) in 11 proteins; Carbohydrate-Binding Modules (CBM) in 13 proteins

GH1 (3): ACP3TD_14550 [XSE85352.1]; ACP3TD_17240 [XSE85863.1]; ACP3TD_02710 [XSE86829.1]
GH2 (1): ACP3TD_19635 [XSE86315.1]
GH3 (4): ACP3TD_14135 [XSE88255.1]; ACP3TD_05860 [XSE87425.1]; ACP3TD_04495 [XSE87170.1]; ACP3TD_01995 [XSE86691.1]
GH4 (1): ACP3TD_14180 [XSE85280.1]
GH10 (1): ACP3TD_15085 [XSE85451.1]
GH13 (10): ACP3TD_18985 [XSE86195.1]; ACP3TD_14215 (TreY) [XSE85287.1]; ACP3TD_18975 [XSE86193.1]; ACP3TD_18905 (TreS) [XSE86179.1]; ACP3TD_04900 [XSE88184.1]; ACP3TD_04905 (TreS) [XSE87243.1]; ACP3TD_14845 [XSE85410.1]; ACP3TD_00695 [XSE86442.1]; ACP3TD_03735 [XSE87026.1]; ACP3TD_05750 [XSE87403.1]
GH15 (2): ACP3TD_19335 [XSE86260.1]; ACP3TD_17225 [XSE85860.1]
GH18 (1): ACP3TD_18785 [XSE86156.1]
GH23 (1): ACP3TD_07120 (fragment) [XSE87659.1]
GH25 (2): ACP3TD_09655 [XSE88128.1]; ACP3TD_13160 [XSE85089.1]
GH26 (4): ACP3TD_15495 [XSE85530.1]; ACP3TD_02805 [XSE86848.1]; ACP3TD_05565 [XSE87367.1]; ACP3TD_19140 (OpgC) [XSE86223.1]
GH27 (1): ACP3TD_01235 [XSE86544.1]
GH30+CBM13 (1): ACP3TD_09610 [XSE88121.1]
GH32 (4): ACP3TD_04280 [XSE87128.1]; ACP3TD_00350 [XSE86378.1]; ACP3TD_17500 [XSE85913.1]; ACP3TD_15635 [XSE85557.1]
GH33 (1): ACP3TD_06265 [XSE87498.1]
GH35 (2): ACP3TD_17405 [XSE85894.1]; ACP3TD_18855 [XSE86170.1]
GH36 (1): ACP3TD_09710 [XSE88139.1]
GH38 (1): ACP3TD_05245 [XSE87306.1]
GH42 (3): ACP3TD_03045 [XSE86896.1]; ACP3TD_05835 [XSE87420.1]; ACP3TD_16755 [XSE85770.1]
GH43+CBM91 (2): ACP3TD_03115 [XSE86910.1]; ACP3TD_02765 [XSE86840.1]
GH51 (1): ACP3TD_02580 [XSE86804.1]
GH65 (2): ACP3TD_11390 [XSE84770.1]; ACP3TD_03265 [XSE86940.1]
GH68 (1): ACP3TD_03705 [XSE87020.1]
GH76 (1): ACP3TD_04300 [XSE87132.1]
GH77 (1): ACP3TD_02980 (MalQ) [XSE86883.1]
GH78 (3): ACP3TD_02740 [XSE86835.1]; ACP3TD_02790 [XSE86845.1]; ACP3TD_16720 [XSE85763.1]
GH91 (2): ACP3TD_15660 [XSE85561.1]; ACP3TD_15625 [XSE85555.1]
GH95 (1): ACP3TD_02760 [XSE86839.1]
GH154 (1): ACP3TD_18815 [XSE86162.1]
GH159 (1): ACP3TD_18670 [XSE86133.1]
GH176 (1): ACP3TD_04145 [XSE87102.1]
GH184 (1): ACP3TD_13760 [XSE85202.1]
GHnc (2): ACP3TD_09750 [XSE88147.1]; ACP3TD_04590 [XSE87188.1]
GHnc+CBM50 (1): ACP3TD_05645 [XSE87383.1]
GT2 (16): ACP3TD_15100 [XSE85454.1]; ACP3TD_13205 [XSE85098.1]; ACP3TD_13195 [XSE85096.1]; ACP3TD_01065 [XSE86512.1]; ACP3TD_15755 [XSE85579.1]; ACP3TD_13180 [XSE85093.1]; ACP3TD_13190 [XSE85095.1]; ACP3TD_13200 [XSE85097.1]; ACP3TD_15775 [XSE85582.1]; ACP3TD_18770 [XSE86153.1]; ACP3TD_12840 [XSE85033.1]; ACP3TD_10640 [XSE84625.1]; ACP3TD_17295 [XSE85874.1]; ACP3TD_15725 [XSE85573.1]; ACP3TD_13230 [XSE85103.1]; ACP3TD_18340 [XSE86073.1]
GT4 (10): ACP3TD_03460 [XSE86979.1]; ACP3TD_10425 (GlgA) [XSE84584.1]; ACP3TD_04565 [XSE87183.1]; ACP3TD_04140 [XSE87101.1]; ACP3TD_15795 [XSE85583.1]; ACP3TD_07665 [XSE87758.1]; ACP3TD_10945 [XSE84683.1]; ACP3TD_06505 [XSE87545.1]; ACP3TD_14185 (MshA) [XSE85281.1]; ACP3TD_15800 [XSE85584.1]
GT9 (3): ACP3TD_03450 [XSE86977.1]; ACP3TD_10480 [XSE84595.1]; ACP3TD_10485 [XSE84596.1]
GT20 (1): ACP3TD_04955 [XSE87250.1]
GT26 (1): ACP3TD_12845 [XSE85034.1]
GT28 (1): ACP3TD_08650 (MurG) [XSE88211.1]
GT35 (1): ACP3TD_04895 (GlgP) [XSE87242.1]
GT39 (1): ACP3TD_07085 [XSE87652.1]
GT51 (2): ACP3TD_17390 [XSE85892.1]; ACP3TD_17030 [XSE85823.1]
GT119 (2): ACP3TD_01120 [XSE86523.1]; ACP3TD_08645 (FtsW) [XSE87941.1]
GTnc (4): ACP3TD_03455 [XSE86978.1]; ACP3TD_03400 [XSE86967.1]; ACP3TD_07030 (fragment) [XSE87641.1]; ACP3TD_01925 (fragment) [XSE86677.1]
PL1 (3): ACP3TD_06595 [XSE87563.1]; ACP3TD_03085 [XSE86904.1]; ACP3TD_00490 [XSE86404.1]
PL1+CE8 (1): ACP3TD_03090 [XSE86905.1]
PL11 (2): ACP3TD_18150 [XSE86038.1]; ACP3TD_03020 [XSE86891.1]
PL26 (1): ACP3TD_18135 [XSE86035.1]
PL33 (1): ACP3TD_18825 [XSE86164.1]
CE4 (2): ACP3TD_05145 [XSE87287.1]; ACP3TD_18140 [XSE86036.1]
CE7 (1): ACP3TD_16640 [XSE85747.1]
CE9 (1): ACP3TD_18230 [XSE86052.1]
CE12 (2): ACP3TD_16690 [XSE85757.1]; ACP3TD_18050 [XSE86019.1]
CE12+CE8 (1): ACP3TD_00485 [XSE86403.1]
CE14 (2): ACP3TD_06915 (McA) [XSE87622.1]; ACP3TD_13430 [XSE85141.1]
CBM48+GH13 (4): ACP3TD_04880 (GlgX) [XSE87239.1]; ACP3TD_14220 (GlgX) [XSE85288.1]; ACP3TD_04910 [XSE87244.1]; ACP3TD_14210 (TreZ) [XSE85286.1]
CBM50 (2): ACP3TD_11315 [XSE84756.1]; ACP3TD_14990 [XSE85436.1]
CBM50+CBM50+CBM50+GH23 (1): ACP3TD_08575 [XSE87927.1]
CBM61+GH53 (1): ACP3TD_03050 [XSE86897.1]
CBM66+CBM66+CBM66+GH32+CBM66 (1): ACP3TD_00345 [XSE86377.1]